Lysine biosynthesis in Alkalispirochaeta americana ASpG1
Subsystem of EMBL GEMs Alkalispirochaeta americana ASpG1, a genome-scale metabolic model of Alkalispirochaeta americana ASpG1. It holds 4 reactions and 2 genes.
The model file names no subsystems; reactions are grouped by the subsystem or pathway that their identifiers have in BiGG, VMH, KEGG or MetaCyc, so a group may be only a fragment of its pathway.

1. Dihydrodipicolinate reductase (NADH) reversible (DHDPRx_r), EC 1.3.1.26
   2,3-Dihydrodipicolinate + H+ + Nicotinamide adenine dinucleotide - reduced <=> Nicotinamide adenine dinucleotide + 2,3,4,5-Tetrahydrodipicolinate  (cytosol)
   Genes: WP_076489711.1

2. L-2,3,4,5-tetrahydrodipicolinate N2-acetyltransferase (THPAT), EC 2.3.1.89
   Acetyl-CoA + H2O + 2,3,4,5-Tetrahydrodipicolinate => Coenzyme A + N-Acetyl-L-2-amino-6-oxopimelate  (cytosol)

3. E N-acetyl-L,L-diaminopimelate aminotransferase (ADAPAT), EC 2.6.1.-
   L-Glutamate + N-Acetyl-L-2-amino-6-oxopimelate <=> 2-Oxoglutarate + N6-Acetyl-LL-2,6-diaminoheptanedioate  (cytosol)
   Genes: WP_076489337.1

4. N-acetyl-L,L-diaminopimelate deacetylase (DAPDA), EC 3.5.1.47
   H2O + N6-Acetyl-LL-2,6-diaminoheptanedioate <=> LL-2,6-Diaminoheptanedioate + Acetate  (cytosol)

Genes: WP_076489337.1, WP_076489711.1